Exchange and demand reactions in Chryseobacterium koreense CCUG 49689
Subsystem of EMBL GEMs Chryseobacterium koreense CCUG 49689, a genome-scale metabolic model of Chryseobacterium koreense CCUG 49689. It holds 136 reactions.

Boundary reactions, extracellular space, both ways: (S)-Propane-1,2-diol; D-Glucose; H2O; 1,4-alpha-D-glucan; H+; 2-Oxobutanoate; L-Leucine; 3-Oxoadipate; L-alanine-D-glutamate-meso-2,6-diaminoheptanedioate; 4-Aminobenzoate; 4-Hydroxybenzaldehyde; 4-Hydroxy-benzyl alcohol; 4-Hydroxybenzoate; Chloride; L-alanine-D-glutamate-meso-2,6-diaminoheptanedioate-D-alanine; Acetaldehyde; Acetate; Choline; Phosphate; Adenosine; Inosine; Ammonium; 2-Oxoglutarate; L-Malate; D-Alanyl-D-alanine; L-Cysteine; D-Alanine; L-Glutamine; L-Threonine; L-Arginine; Maltose; Amylose (n=300 repeat units, alpha-1,4-glc); N-Acetyl-D-glucosamine(anhydrous)N-Acetylmuramic acid; Fe3+; Ornithine; L-Aspartate; L-Phenylalanine; Arsenite; Arsenate; Potassium; L-Proline; Methanol; Butyrate (n-C4:0); Calcium; Magnesium; Mn2+; Co2+; Zinc; Succinate; Formate; Oxalate; CO2; Cu2+; Cu+; O2; L-Glutamate; Cytidine; Deoxyadenosine; Deoxyinosine; Deoxycytidine; Deoxyguanosine; Deoxyuridine; Phosphoethanolamine KDO(2)-lipid (A); D-Galacturonate; Ethanol; H2; Fe2+; Enterochelin; Fe-enterobactin; Fumarate; D-Glucose 1-phosphate; Sn-Glycero-3-phosphoethanolamine; Glycerophosphoglycerol; Alpha-D-Galactose 1-phosphate; D-Galactose; Galactitol; Reduced glutathione; D-Gluconate; D-Glucuronate; Glycine betaine; Glycogen (n=1500 repeat units) (glc alpha 1,4/6 glc); Glycerol; Guanosine; Oxidized glutathione; Hydrogen peroxide; Guanine; Hydrogen sulfide; Protoheme; L-Histidine; 4-Hydroxyphenylacetate; Hypoxanthine; Taurine; Isobutyrate; L-Isoleucine; KDO(2)-lipid IV(A); L-alanine-D-glutamate; L-alanine-L-glutamate; Maltoheptaose; Two linked disacharide pentapeptide murein units (uncrosslinked, middle of chain); Two disacharide linked murein units, pentapeptide crosslinked tetrapeptide (A2pm->D-ala) (middle of chain); Two disacharide linked murein units, pentapeptide corsslinked tripeptide (A2pm->A2pm) (middle of chain); Three linked disacharide pentapeptide murein units (uncrosslinked, middle of chain); Three disacharide linked murein units (pentapeptide crosslinked tetrapeptide (A2pm->D-ala) tetrapeptide corsslinked tetrapeptide (A2pm->D-ala)) (middle of chain); Melibiose; Undecaprenyl-diphospho-N-acetylmuramoyl-(N-acetylglucosamine)-L-ala-D-glu-meso-2,6-diaminopimeloyl-D-ala-D-ala; Undecaprenyl diphosphate; NMN; Nitrite; Nitrate; Uridine; Undecaprenyl diphosphate galactose-rhamnose-mannose-abequose-acetyl; Propionate (n-C3:0); L-Prolinylglycine; Putrescine; Pyridoxine; Pyruvate; Sulfate; L-Valine; Spermidine; Urea; Salmochelin-S2-Fe-III; Salmochelin-SX; Shikimate; Sulfite; Sulfur; D-tartrate; Thiamin; Thymidine; Thymine; Toluene; Trehalose; Thiosulfate; Undecaprenyl phosphate; Xanthosine.
Boundary reactions, cytosol, leaves the system: 5'-deoxyribose; Lipoate (protein bound).